Organism: Homo sapiens

Components:
SLC6A20 (Sodium- and chloride-dependent transporter XTRP3, UniProt Q9NP91)
ATP8A1 (Phospholipid-transporting ATPase IA, UniProt Q9Y2Q0)

hu.MAP: huMAP3_02927.1
Evidence: machine learning method evidence used in automatic assertion (ECO:0008004)

Complex: Predicted complex ATP8A1-SLC6A20
Complex Portal accession: CPX-18447